Organism: Lottia gigantea. Proteins placed by automatic annotation (unreviewed entries).

Member: 3-hydroxyisobutyrate dehydrogenase (EC 1.1.1.31). Genes: LOTGIDRAFT_164490 (V3ZG37)
  3-hydroxy-2-methylpropanoate + NAD(+) = 2-methyl-3-oxopropanoate + NADH + H(+) [RHEA:17681]
Member: 3-hydroxyisobutyryl-CoA hydrolase (EC 3.1.2.4). Genes: LOTGIDRAFT_177835 (V4B5S6)
  3-hydroxy-2-methylpropanoyl-CoA + H2O = 3-hydroxy-2-methylpropanoate + CoA + H(+) [RHEA:20888]

Pathway: L-valine degradation (amino-acid degradation) in Lottia gigantea.
